Glyoxylate cycle in Acinetobacter suaedae

Class: Carbohydrate metabolism. Proteins placed by automatic annotation (unreviewed entries).

Sub-pathway: (S)-malate from isocitrate
Step 2 of 2: malate synthase (EC 2.3.3.9). Genes: glcB (F2A31_07240, A0A5P1US17)
  glyoxylate + acetyl-CoA + H2O = (S)-malate + CoA + H(+) [RHEA:18181]
